Organism: Zea mays Oh43
Source: MaizeGDB_E2P2_Oh43 E2P2 pathway table (computationally predicted pathway/genome database)

Steps:
1. L-arginine + H+ => agmatine + CO2 (EC 4.1.1.19; location: periplasm (sensu Gram-negative Bacteria), cytosol)
   enzyme: arginine decarboxylase, encoded by Zm00039ab029520, Zm00039ab064820, Zm00039ab189040, Zm00039ab321820, Zm00039ab361590, Zm00039ab386100
2. H2O + agmatine => ammonium + N-carbamoylputrescine (EC 3.5.3.12)
   enzyme: agmatine deiminase, encoded by Zm00039ab434030
3. 2 H+ + N-carbamoylputrescine + H2O => putrescine + CO2 + ammonium (EC 3.5.1.53)
   enzyme: N-carbamoylputrescine amidase, encoded by Zm00039ab248070

Genes (8): Zm00039ab029520, Zm00039ab064820, Zm00039ab189040, Zm00039ab321820, Zm00039ab361590, Zm00039ab386100, Zm00039ab434030, Zm00039ab248070

This is the pathway putrescine biosynthesis II

Identifier: PWY-43
Pathway class: Putrescine Biosynthesis
Part of: superpathway of polyamine biosynthesis II
Linked pathways: putrescine -> spermidine biosynthesis I
Evidence in the reference record: computational

Summary (from the reference record of this pathway):
General Information: The polyamines (the most common of which are putrescine, spermidine and spermine) are a group of positively charged organic polycations that are involved in many biological processes, including binding to nucleic acids, stabilizing membranes, and stimulating several enzymes. In plants, polyamines have been involved in senescence and morphogenesis [PMID 11537482]. Their specific molecular functions in vivo are however not yet fully understood. putrescine and spermidine are found in all life forms, and spermine is found mostly in eukaryotes. putrescine is formed from L-arginine by arginine decarboxylase (ADC) (this pathway or, putatively, via putrescine biosynthesis I). [Note: putrescine can also be formed directly from L-ornithine by ornithine decarboxylase (ODC; EC 4.1.1.7). However, it has been shown in the literature that Arabidopsis thaliana most likely lacks enzymes catalyzing reaction EC 4.1.1.17 [PMID 11576438] (but is present in other plant species).] There are two flavors of the ADC pathway. In both cases L-arginine is first converted to agmatine by a biosynthetic arginine decarboxylase. However, in enterobacteria and mycobacteria agmatine is converted directly to putrescine by the enzyme agmatinase (this pathway), while in higher plants, Pseudomonas spp., Aeromonas spp., and lactic bacteria, agmatine is first hydrolyzed by agmatine deiminase into N-carbamoylputrescine and ammonia, and putrescine is formed by removal of the ureido group from N-carbamoylputrescine by the enzyme N-carbamoylputrescine amidohydrolase (this pathway).
